Thiamine diphosphate biosynthesis in Ornithinimicrobium ciconiae

Class: Cofactor biosynthesis. Proteins placed by automatic annotation (unreviewed entries).

Sub-pathway: thiamine diphosphate from thiamine phosphate
Step 1 of 1: thiamine-phosphate kinase (EC 2.7.4.16). Genes: thiL (FNH13_13205, A0A516GCC8)
  thiamine phosphate + ATP = thiamine diphosphate + ADP [RHEA:15913]

Not placed at a step:
Member: pyridoxal kinase (EC 2.7.1.35). Genes: FNH13_00515 (A0A516G651)
  pyridoxal + ATP = pyridoxal 5'-phosphate + ADP + H(+) [RHEA:10224]
